A KEGG organism pathway
Organism: Syntrophotalea carbinolica (Prokaryotes > Bacteria > Thermodesulfobacteriota > Syntrophotalea)
The steps and any description are KEGG's general ones. This genome's genes are matched to them by orthology.

[Genes]
- mraY (Pcar_2205): UDP-N-acetylmuramyl-(pentapeptide)--undecaprenyl-phosphate N-acetylmuramyl-(pentapeptide)-phosphotransferase [K01000; EC 2.7.8.13]
- alr (Pcar_2234): alanine racemase [K01775; EC 5.1.1.1]
- ddl (Pcar_2199): D-alanine--D-alanine ligase [K01921; EC 6.3.2.4]
- Pcar_0169: Mur_ligase_M domain protein [K01929; EC 6.3.2.10]
- murF (Pcar_2206): UDP-N-acetylmuramylalanyl-D-glutamyl-2,6-diaminopimelate--D-alanyl-D-alanine ligase [K01929; EC 6.3.2.10]
- murG (Pcar_2202): UDP-N-acetylglucosamine--N-acetylmuramyl-(pentapeptide)-pyrophosphoryl-undecaprenol N-acetylglucosamine transferase [K02563; EC 2.4.1.227]

This pathway is Vancomycin resistance - Syntrophotalea carbinolica.
KEGG pathway pca01502
Class: Human Diseases > Drug resistance: antimicrobial
